Ethanolamine degradation in Gillisella taibaishanensis

Class: Amine and polyamine degradation. Proteins placed by automatic annotation (unreviewed entries).

Member: ethanolamine ammonia-lyase (EC 4.3.1.7). Genes: eutB (BJF91_15815, A0A1Q9A9F4), eutC (BJF91_15810, A0A1Q9A9F5)
  ethanolamine = acetaldehyde + NH4(+) [RHEA:15313]
